# Biosynthesis of various siderophores - Streptomyces rimosus
KEGG pathway srim00975
Organism: Streptomyces rimosus (Prokaryotes > Bacteria > Actinomycetota > Streptomyces)
Derived from the reference map by orthology, which does not show that the pathway is active here.
Only part of this genome's gene assignments is listed here.
Class: Metabolism > Biosynthesis of other secondary metabolites

Reactions
O-Phospho-L-serine => N-[(2S)-2-Amino-2-carboxyethyl]-L-glutamate. O-Phospho-L-serine + L-Glutamate <=> N-[(2S)-2-Amino-2-carboxyethyl]-L-glutamate + Orthophosphate (R11705, EC 2.5.1.140). Catalysed by N-(2-amino-2-carboxyethyl)-L-glutamate synthase: sbnA (CP984_04110), sbnA (CP984_18275), sbnA (CP984_20465), sbnA (CP984_37585), sbnA (CP984_39840).
Links L-Aspartate 4-semialdehyde and L-2,4-Diaminobutanoate. L-Glutamate + L-Aspartate 4-semialdehyde <=> 2-Oxoglutarate + L-2,4-Diaminobutanoate (R06977, EC 2.6.1.76). Catalysed by diaminobutyrate-2-oxoglutarate transaminase: CP984_10140, ectB (CP984_31645).
Links L-2,4-Diaminobutanoate and 1,3-Diaminopropane. L-2,4-Diaminobutanoate <=> 1,3-Diaminopropane + CO2 (R07650, EC 4.1.1.86). Catalysed by L-2,4-diaminobutyrate decarboxylase: CP984_30945, CP984_32060.
